Organism: Brassica juncea

Inferred computationally, by protein orthology, from the curated rice pathway; names of forms and residue numbers follow that pathway's proteins.

Steps, following the curated links (steps without a link are placed after those that make their inputs):

(1) Fructose 1,6-bisphosphate <=> dihydroxyacetone phosphate + glyceraldehyde 3-phosphate [cytosol]
Inputs: F1,6PP
Outputs: DHAP + GA3P
Compartment: cytosol
Enzyme or catalyst: fructose-bisphosphate aldolase, fructose-bisphosphate aldolase activity (EC 4.1.2.13)
Where:
  F1,6PP = beta-D-fructofuranose 1,6-bisphosphate(4-)
  DHAP = glycerone phosphate(2-)
  GA3P = D-glyceraldehyde 3-phosphate(2-)
  fructose-bisphosphate aldolase = any of Homologues of fructose-bisphospate aldolase (LOC_OS01G67860.1), BjuA10g28390S
  Homologues of fructose-bisphospate aldolase (LOC_OS01G67860.1) = any of BjuA04g05640S, BjuA10g28390S
Next: step 2
Leads on, in another pathway, to: Fructose-bisphosphatase; D-glyceraldehyde 3-phosphate <=> dihydroxyacetone phosphate

(2) D-glyceraldehyde 3-phosphate + NAD+ + orthophosphate <=> 1,3-bisphospho-D-glycerate + NADH + H+ [cytosol]
Inputs: GA3P + NAD+ + Pi
Outputs: 1,3BPG + NADH + H+
Compartment: cytosol
Enzyme or catalyst: Homologues of glyceraldehyde-3-phosphate dehydrogenase (LOC_OS08G03290.1), glyceraldehyde-3-phosphate dehydrogenase (NAD+) (phosphorylating) activity (EC 1.2.1.12)
Where:
  1,3BPG = 3-phosphonato-D-glyceroyl phosphate(4-)
  Homologues of glyceraldehyde-3-phosphate dehydrogenase (LOC_OS08G03290.1) = any of BjuB03g54150S, BjuA08g26850S, BjuA01g01530S, BjuB01g01930S
Next: step 3
Leads on, in another pathway, to: 1,3-bisphospho-D-glycerate + ADP <=> 3-phosphoglycerate + ATP; Fructose 1,6-bisphosphate <=> dihydroxyacetone phosphate + glyceraldehyde 3-phosphate

(3) 1,3-bisphospho-D-glycerate + ADP <=> 3-phosphoglycerate + ATP [cytosol]
Inputs: 1,3BPG + ADP
Outputs: 3PG + ATP
Compartment: cytosol
Enzyme or catalyst: phosphoglycerate kinase, phosphoglycerate kinase activity (EC 2.7.2.3)
Where:
  3PG = 3-phosphonato-D-glycerate(3-)
  phosphoglycerate kinase = any of Homologues of phosphoglycerate kinase (LOC_OS02G07260.1)
  Homologues of phosphoglycerate kinase (LOC_OS02G07260.1) = any of BjuB06g14530S, BjuA02g19080S, BjuB06g14520S, BjuB06g01340S, BjuA07g37760S, BjuA07g22770S, BjuB06g14510S, BjuB05g00960S
Leads on, in another pathway, to: Glyceraldehyde-3-phosphate dehydrogenase (NAD(P)) (phosphorylating)

(4) alpha-D-glucose 6-phosphate <=> fructose-6-phosphate [cytosol]
Inputs: G6P
Outputs: Fru(6)P
Compartment: cytosol
Enzyme or catalyst: glucose 6-phosphate isomerases, glucose-6-phosphate isomerase activity (EC 5.3.1.9)
Where:
  G6P = alpha-D-glucose 6-phosphate(2-)
  Fru(6)P = beta-D-fructofuranose 6-phosphate(2-)
  glucose 6-phosphate isomerases = any of Homologues of glucose-6-phosphate isomerase A, Homologues of glucose-6-phosphate isomerase
  Homologues of glucose-6-phosphate isomerase A = any of BjuA09g53590S, BjuB04g38660S
  Homologues of glucose-6-phosphate isomerase = any of BjuB02g69480S, BjuA01g30700S, BjuA03g11060S, BjuB05g52080S
Follows, from another pathway: Phosphoglucomutase

Genes (20): BjuA01g01530S, BjuA01g30700S, BjuA02g19080S, BjuA03g11060S, BjuA04g05640S, BjuA07g22770S, BjuA07g37760S, BjuA08g26850S, BjuA09g53590S, BjuA10g28390S, BjuB01g01930S, BjuB02g69480S, BjuB03g54150S, BjuB04g38660S, BjuB05g00960S, BjuB05g52080S, BjuB06g01340S, BjuB06g14510S, BjuB06g14520S, BjuB06g14530S

Pathway: Cytosolic glycolysis
Plant Reactome R-BJU-1119570; GO: glycolytic process (GO:0006096)

Part of: Carbohydrate metabolism